UDP-alpha-D-glucuronate biosynthesis in Corynebacterium maris DSM 45190

Class: Nucleotide-sugar biosynthesis. Proteins placed by automatic annotation (unreviewed entries).

Sub-pathway: UDP-alpha-D-glucuronate from UDP-alpha-D-glucose
Step 1 of 1: UDP-glucose 6-dehydrogenase (EC 1.1.1.22). Genes: B841_09365 (S5TKC2), B841_11855 (S5TMC7)
  UDP-alpha-D-glucose + 2 NAD(+) + H2O = UDP-alpha-D-glucuronate + 2 NADH + 3 H(+) [RHEA:23596]
